Organism: Asparagus officinalis
Source: MapMan bin assignment (PLAZA 5.0)

Genes assigned to this bin (5):
evm.TU.AsparagusV1_06.1452.V1.1, evm.TU.AsparagusV1_08.248.V1.1, evm.TU.AsparagusV1_05.3358.V1.1, evm.TU.AsparagusV1_01.1648.V1.1, evm.TU.AsparagusV1_01.88.V1.1

MapMan bin: Vesicle trafficking > post-Golgi trafficking > target membrane fusion > membrane fusion complexes > Qb-type SNARE components > GOS-group component
Identifier: 22.3.5.1.2.3
Parent bin: Vesicle trafficking > post-Golgi trafficking > target membrane fusion > membrane fusion complexes > Qb-type SNARE components
